Organism: Homo sapiens
Evidence: text mining, prediction, high-throughput screens or automatic expansion of pathway diagrams; not curated as such by hand

Text-mined or predicted regulation:
- Transcription factors without a cited paper, each regulates transcription of [this gene product]: CEBPA, CTCF, E2F1, EGR1, ETS1, FOS, HNF4A [PAZAR, DoRothEA confidence D]

Intercellular roles and location: intracellular, transmembrane

Target: LRRC74A
Identifier: Q0VAA2
Protein name: Leucine-rich repeat-containing protein 74A